One subsystem of Chlorella Ohadii GEM (fayazsoleymani/c_ohadii_GEM), a genome-scale metabolic model of Chlorella ohadii: 5 reactions and 5 genes.
The model file names no subsystems; reactions are grouped by the subsystem or pathway that their identifiers have in BiGG, VMH, KEGG or MetaCyc, so a group may be only a fragment of its pathway.

- ATP [mitochondrion] + thymidine [mitochondrion] + 0.00019397 prot_KAI7843295.1 [0] => ADP [mitochondrion] + H+ [mitochondrion] + dTMP [mitochondrion]. thymidine kinase (EC 2.7.1.145, 2.7.1.21), encoded by KAI7838599.1. KEGG R01567.
- 2'-deoxycytidine [cytoplasm] + H2O [cytoplasm] + H+ [cytoplasm] + 2.18436e-05 prot_KAI7846072.1 [0] => ammonium [cytoplasm] + 2'-deoxyuridine [cytoplasm]. 2'-deoxycytidine deaminase (EC 3.5.4.5), encoded by KAI7841622.1. KEGG R02485.
- dUMP + METHYLENE-THF-GLU-N => DIHYDROFOLATE-GLU-N + dTMP in the cytoplasm. thymidylate synthase;5,10-methylenetetrahydrofolate:dUMP C-methyltransferase;dTMP synthase (EC 2.1.1.45), encoded by KAI7835631.1 or KAI7835628.1. KEGG R02101.
- Nucleoside-Triphosphates [mitochondrion] + 2'-deoxycytidine [mitochondrion] + 0.000237809 prot_KAI7842066.1 [0] => dCMP [mitochondrion] + H+ [mitochondrion] + Nucleoside-Diphosphates [mitochondrion]. 2'-deoxycytidine kinase (EC 2.7.1.74), encoded by KAI7842119.1. KEGG R02321.
- ATP + 2'-deoxyuridine => ADP + H+ + dUMP in the mitochondrion. 2'-deoxyuridine kinase;2'-deoxyuridinee kinase;2''-deoxyuridine kinase (EC 2.7.1.145, 2.7.1.21), encoded by KAI7838599.1 or KAI7842119.1. KEGG R02099.

Genes: KAI7838599.1, KAI7841622.1, KAI7835631.1, KAI7835628.1, KAI7842119.1

Subsystem: pyrimidine deoxyribonucleosides salvage